Multiple Carboxylase Deficiency, Neonatal or Early Onset Form (SMP0125778, PW127345)

Organism: Homo sapiens
Category: Metabolite Pathway / Disease

Reactions among these elements:
1. Adenosine triphosphate + Biotin => Biotinyl-5'-AMP + Pyrophosphate; enzyme: Biotin--protein ligase (HLCS)
2. Biotinyl-5'-AMP => Biotin-Carboxyl Carrying Protein; enzyme: Biotin--protein ligase (HLCS)
3. Biotin-Carboxyl Carrying Protein => Biocytin; enzyme: Signal peptidase complex subunit 1 (SPCS1)
4. Biocytin + Water => Biotin + L-Lysine; enzyme: Biotinidase (BTD)

Proteins:
Biotin--protein ligase (HLCS, P50747); Biotinidase (BTD, P43251); Signal peptidase complex subunit 1 (SPCS1, Q9Y6A9)

Compounds and other labels in the diagram:
Adenosine triphosphate; Biocytin; Biotin; Biotin-Carboxyl Carrying Protein; Biotinyl-5'-AMP; L-Lysine; Pyrophosphate; Water

Description:
Holocarboxylase synthetase deficiency also called Multiple Carboxylase Deficiency, Neonatal or Early Onset Form, is a rare inborn error of metabolism (IEM) and autosomal recessive disorder of either mutations in the BTD gene or the HLCS gene. The BTD gene encodes for biotinidase and the HLCS gene encodes for holocarboxylase synthetase. This disorder is classified as a multiple carboxylase deficiency, a group of disorders characterized by impaired activity of enzymes dependent on biotin. Symptoms of holocarboxylase synthetase deficiency typically appear within the first few months of life, and include difficulty feeding, breathing problems, a skin rash, hair loss, and lethargy. Treatment using biotin supplements if immediate and lifelong can be effective in preventing many complications and managing the disorder. However, if left untreated the disorder can lead to delayed development, seizures, and coma.

References:
PMID 9350481, PMID 12459313, PMID 16134170, PMID 7842009, PMID 9037601, PMID 7509806, PMID 9530634, PMID 14702039, PMID 11042152, PMID 8632014